Histidine metabolism in Flavihumibacter petaseus NBRC 106054
Subsystem of EMBL GEMs Flavihumibacter petaseus NBRC 106054, a genome-scale metabolic model of Flavihumibacter petaseus NBRC 106054. It holds 15 reactions and 17 genes.
The model file names no subsystems; reactions are grouped by the subsystem or pathway that their identifiers have in BiGG, VMH, KEGG or MetaCyc, so a group may be only a fragment of its pathway.

reaction | equation | compartment | EC | gene rule | PMID
ALLTAHr: Allantoate amidinohydrolase  reversible | Allantoate + H2O ⇌ (-)-Ureidoglycolate + Urea | cytosol | 3.5.3.4 | - | -
PRPPS: Phosphoribosylpyrophosphate synthetase | ATP + Alpha-D-Ribose 5-phosphate ⇌ AMP + H+ + 5-Phospho-alpha-D-ribose 1-diphosphate | cytosol | 2.7.6.1 | WP_046369113.1 or WP_046371611.1 | -
ATPPRT: ATP phosphoribosyltransferase | ATP + 5-Phospho-alpha-D-ribose 1-diphosphate → Diphosphate + 1-(5-Phosphoribosyl)-ATP | cytosol | 2.4.2.17 | WP_046369339.1 | -
PRATPP: Phosphoribosyl-ATP pyrophosphatase | H2O + 1-(5-Phosphoribosyl)-ATP → H+ + Diphosphate + 1-(5-Phosphoribosyl)-AMP | cytosol | 3.6.1.31 | WP_046369340.1 or WP_046369355.1 | -
PRAMPC: Phosphoribosyl-AMP cyclohydrolase | H2O + 1-(5-Phosphoribosyl)-AMP → 1-(5-Phosphoribosyl)-5-[(5-phosphoribosylamino)methylideneamino]imidazole-4-carboxamide | cytosol | 3.5.4.19 | WP_046369340.1 or WP_046369355.1 | -
PRMICI: 1-(5-phosphoribosyl)-5-[(5-phosphoribosylamino)methylideneamino)imidazole-4-carboxamide isomerase | 1-(5-Phosphoribosyl)-5-[(5-phosphoribosylamino)methylideneamino]imidazole-4-carboxamide ⇌ 5-[(5-phospho-1-deoxyribulos-1-ylamino)methylideneamino]-1-(5-phosphoribosyl)imidazole-4-carboxamide | cytosol | 5.3.1.16 | WP_083990280.1 | -
IG3PS: Imidazole-glycerol-3-phosphate synthase | L-Glutamine + 5-[(5-phospho-1-deoxyribulos-1-ylamino)methylideneamino]-1-(5-phosphoribosyl)imidazole-4-carboxamide → 5-Amino-1-(5-Phospho-D-ribosyl)imidazole-4-carboxamide + D-erythro-1-(Imidazol-4-yl)glycerol 3-phosphate + L-Glutamate + H+ | cytosol | 4.1.3.- | WP_046369354.1 or WP_046371169.1 or (WP_046369354.1 and WP_046371169.1) or (WP_046371168.1 and WP_046371169.1) | -
IGPDH: Imidazoleglycerol-phosphate dehydratase | D-erythro-1-(Imidazol-4-yl)glycerol 3-phosphate → H2O + 3-(Imidazol-4-yl)-2-oxopropyl phosphate | cytosol | 4.2.1.19 | WP_046369344.1 | -
HSTPT: Histidinol-phosphate transaminase | L-Glutamate + 3-(Imidazol-4-yl)-2-oxopropyl phosphate → 2-Oxoglutarate + L-Histidinol phosphate | cytosol | 2.6.1.9 | WP_046369341.1 | -
HISTP: Histidinol-phosphatase | H2O + L-Histidinol phosphate → L-Histidinol + Phosphate | cytosol | 3.1.3.15 | WP_046367978.1 or WP_046369344.1 | -
HISTD: Histidinol dehydrogenase | H2O + L-Histidinol + 2 NAD+ → 3 H+ + L-Histidine + 2 NADH | cytosol | 1.1.1.23 | WP_046369340.1 | -
HISDr: Histidase r | L-Histidine → Ammonium + Urocanate | cytosol | 4.3.1.3 | WP_046371681.1 or WP_083990138.1 | -
URCN: Urocanase | H2O + Urocanate → 4-Imidazolone-5-propanoate | cytosol | 4.2.1.49 | WP_046371680.1 | -
IZPN: Imidazolonepropionase | H2O + 4-Imidazolone-5-propanoate → H+ + N-Formimidoyl-L-glutamate | cytosol | 3.5.2.7 | WP_046371678.1 | -
FGLU: Formimidoylglutamase | H+ + H2O + N-Formimidoyl-L-glutamate → L-Glutamate + Formamide | cytosol | 3.5.3.8 | WP_046371702.1 | -